Clusters of the STRING functional association network
Organism: Streptomyces canus

Gas vesicle protein, and Gas vesicle organization: KUN61248.1, KUN61249.1, KUN61254.1, KUN61255.1, gvpA
Mixed, incl. CoA-ligase, and Fumarate reductase/succinate dehydrogenase, transmembrane subunit: KUN74853.1, KUN73526.1, KUN73527.1, KUN73528.1, KUN73529.1, sucD, sucC, KUN59140.1, sdhA-2, KUN59142.1, sucC-2, sucD-2
Mixed, incl. Protein of unknown function DUF389, and Protein of unknown function DUF2252: KUN67332.1, KUN67333.1, KUN67334.1, KUN67519.1, KUN67335.1
Fumarate reductase/succinate dehydrogenase, transmembrane subunit, and CoA-ligase: KUN73526.1, KUN73527.1, KUN73528.1, KUN73529.1, sucC, sucD-2
Mixed, incl. SMI1 / KNR4 family (SUKH-1), and Protein of unknown function DUF389: KUN73972.1, KUN73973.1, KUN73974.1, AQJ46_08065, KUN73167.1
Mixed, incl. Protein maturation, and Enzyme activator activity: KUN74178.1, KUN74179.1, KUN74180.1, KUN74699.1, KUN74700.1, KUN74701.1, KUN72465.1, KUN72466.1, KUN72467.1, KUN72468.1, KUN72469.1, KUN72472.1, KUN72473.1, KUN67317.1, KUN67318.1, KUN67516.1, KUN67319.1, KUN67320.1, hypA, KUN67322.1, KUN67323.1, KUN67324.1, KUN67325.1, KUN67326.1, KUN67327.1, KUN67328.1, KUN67329.1, KUN67330.1, KUN67331.1, KUN60419.1, KUN60420.1, KUN60421.1
Mixed, incl. Protein maturation, and Enzyme activator activity: KUN74699.1, KUN74700.1, KUN74701.1, KUN72465.1, KUN72466.1, KUN72467.1, KUN72468.1, KUN72469.1, KUN72472.1, KUN72473.1, KUN67317.1, KUN67318.1, KUN67516.1, KUN67319.1, KUN67320.1, hypA, KUN67322.1, KUN67323.1, KUN67324.1, KUN67325.1, KUN67326.1, KUN67327.1, KUN67328.1, KUN67329.1, KUN67330.1, KUN67331.1
Mixed, incl. ATPase complex, and Enzyme activator activity: KUN67317.1, KUN67318.1, KUN67516.1, KUN67319.1, KUN67320.1, hypA, KUN67322.1, KUN67323.1, KUN67324.1, KUN67325.1, KUN67326.1, KUN67327.1, KUN67328.1
Mixed, incl. Enzyme activator activity, and Ferredoxin hydrogenase activity: KUN67322.1, KUN67323.1, KUN67324.1, KUN67325.1, KUN67326.1, KUN67327.1, KUN67328.1
Mixed, incl. ATPase complex, and Nickel: KUN67317.1, KUN67318.1, KUN67516.1, KUN67319.1, KUN67320.1, hypA
Mixed, incl. Cardiolipin metabolic process, and Calcineurin-like phosphoesterase domain, lpxH-type: KUN74699.1, KUN74700.1, KUN74701.1, KUN72465.1, KUN72466.1, KUN72467.1, KUN72468.1, KUN72469.1, KUN72472.1, KUN72473.1
Cardiolipin metabolic process, and UvrD/REP helicase N-terminal domain: KUN72465.1, KUN72466.1, KUN72467.1, KUN72468.1, KUN72473.1
Mixed, incl. NADH oxidation, and Protein of unknown function DUF1003: KUN74178.1, KUN74179.1, KUN74180.1, KUN60419.1, KUN60420.1, KUN60421.1
Mixed, incl. ANTAR (AmiR and NasR transcription antitermination regulators) is an RNA-binding domain found in bacterial transcription antitermination regulatory proteins. The majority of the domain consists of a coiled-coil., and Cell inner membrane: KUN74051.1, KUN74064.1, KUN74065.1, KUN74066.1, KUN74067.1, KUN74245.1, KUN74246.1, KUN74247.1, KUN74861.1, KUN74248.1, KUN74249.1, KUN74556.1, KUN74586.1, KUN74643.1, KUN74915.1, KUN74644.1, KUN74718.1, KUN74921.1, KUN74719.1, KUN74747.1, KUN73977.1, KUN73632.1, KUN73633.1, KUN73552.1, KUN73553.1, KUN73554.1, KUN72626.1, KUN72642.1, KUN72627.1, KUN72392.1, KUN72463.1, KUN71124.1, KUN71125.1, KUN71126.1, KUN71127.1, KUN71320.1, KUN71128.1, KUN71129.1, KUN70061.1, KUN68848.1, KUN68950.1, KUN65149.1, KUN62559.1, KUN59667.1, KUN59366.1, KUN59031.1, KUN59032.1, KUN59106.1, KUN58952.1, KUN57196.1, KUN57198.1, KUN57199.1, KUN56015.1, KUN56016.1, KUN56017.1, KUN56018.1, KUN56065.1, KUN56019.1, KUN55612.1
Mixed, incl. ANTAR (AmiR and NasR transcription antitermination regulators) is an RNA-binding domain found in bacterial transcription antitermination regulatory proteins. The majority of the domain consists of a coiled-coil., and Cell inner membrane: KUN74051.1, KUN74064.1, KUN74065.1, KUN74066.1, KUN74067.1, KUN74245.1, KUN74246.1, KUN74247.1, KUN74861.1, KUN74248.1, KUN74249.1, KUN74556.1, KUN74586.1, KUN74643.1, KUN74915.1, KUN74644.1, KUN74718.1, KUN74921.1, KUN74719.1, KUN74747.1, KUN73977.1, KUN73632.1, KUN73633.1, KUN73552.1, KUN73553.1, KUN73554.1, KUN72626.1, KUN72642.1, KUN72627.1, KUN72392.1, KUN72463.1, KUN71124.1, KUN71125.1, KUN71126.1, KUN71127.1, KUN71320.1, KUN71128.1, KUN71129.1, KUN70061.1, KUN68848.1, KUN68950.1, KUN65149.1, KUN62559.1, KUN59667.1, KUN59366.1, KUN58952.1, KUN56015.1, KUN56016.1, KUN56017.1, KUN56018.1, KUN56065.1, KUN56019.1, KUN55612.1
Mixed, incl. ANTAR (AmiR and NasR transcription antitermination regulators) is an RNA-binding domain found in bacterial transcription antitermination regulatory proteins. The majority of the domain consists of a coiled-coil., and Cell inner membrane: KUN74051.1, KUN74064.1, KUN74065.1, KUN74066.1, KUN74067.1, KUN74556.1, KUN74586.1, KUN74643.1, KUN74915.1, KUN74644.1, KUN74718.1, KUN74921.1, KUN74719.1, KUN74747.1, KUN73977.1, KUN73632.1, KUN73633.1, KUN73552.1, KUN73553.1, KUN73554.1, KUN72626.1, KUN72642.1, KUN72627.1, KUN72392.1, KUN72463.1, KUN71124.1, KUN71125.1, KUN71126.1, KUN71127.1, KUN71320.1, KUN71128.1, KUN71129.1, KUN70061.1, KUN68848.1, KUN68950.1, KUN65149.1, KUN62559.1, KUN59667.1, KUN59366.1, KUN58952.1, KUN56015.1, KUN56016.1, KUN56017.1, KUN56018.1, KUN56065.1, KUN56019.1, KUN55612.1
Mixed, incl. ANTAR (AmiR and NasR transcription antitermination regulators) is an RNA-binding domain found in bacterial transcription antitermination regulatory proteins. The majority of the domain consists of a coiled-coil., and Cell inner membrane: KUN74064.1, KUN74065.1, KUN74066.1, KUN74067.1, KUN74556.1, KUN74643.1, KUN74915.1, KUN74644.1, KUN74718.1, KUN74921.1, KUN74719.1, KUN74747.1, KUN73552.1, KUN73553.1, KUN73554.1, KUN72626.1, KUN72642.1, KUN72627.1, KUN72463.1, KUN71124.1, KUN71125.1, KUN71126.1, KUN71127.1, KUN71320.1, KUN71128.1, KUN71129.1, KUN68848.1, KUN65149.1, KUN62559.1, KUN59667.1, KUN59366.1, KUN58952.1, KUN56015.1, KUN56016.1, KUN56017.1, KUN56018.1, KUN56065.1, KUN56019.1, KUN55612.1
Mixed, incl. ANTAR (AmiR and NasR transcription antitermination regulators) is an RNA-binding domain found in bacterial transcription antitermination regulatory proteins. The majority of the domain consists of a coiled-coil., and DNA methylation on adenine: KUN74064.1, KUN74065.1, KUN74066.1, KUN74067.1, KUN74556.1, KUN74643.1, KUN74915.1, KUN74644.1, KUN74718.1, KUN74921.1, KUN74719.1, KUN74747.1, KUN73552.1, KUN73553.1, KUN73554.1, KUN72626.1, KUN72642.1, KUN72627.1, KUN72463.1, KUN68848.1, KUN65149.1, KUN62559.1, KUN59667.1, KUN59366.1, KUN58952.1, KUN56015.1, KUN56016.1, KUN56017.1, KUN56018.1, KUN56065.1, KUN56019.1, KUN55612.1
Mixed, incl. DNA methylation on adenine, and Haem oxygenase-like, multi-helical: KUN74064.1, KUN74065.1, KUN74066.1, KUN74067.1, KUN74718.1, KUN74921.1, KUN74719.1, KUN74747.1, KUN72463.1, KUN62559.1, KUN59667.1, KUN59366.1, KUN58952.1, KUN56015.1, KUN56016.1, KUN56017.1, KUN56018.1, KUN56065.1, KUN56019.1, KUN55612.1
Mixed, incl. Protein of unknown function DUF4235, and Protein of unknown function (DUF559): KUN74064.1, KUN74065.1, KUN74066.1, KUN74067.1, KUN74747.1, KUN72463.1, KUN59366.1, KUN58952.1, KUN56016.1, KUN55612.1
Mixed, incl. Protein of unknown function DUF4235, and Protein of unknown function (DUF559): KUN74747.1, KUN59366.1, KUN58952.1, KUN56016.1, KUN55612.1
Mixed, incl. Flavin containing amine oxidoreductase, and Polyketide cyclase / dehydrase and lipid transport: KUN56015.1, KUN56017.1, KUN56018.1, KUN56065.1, KUN56019.1
CoA-ligase, and 2Fe-2S iron-sulfur cluster binding domain: sucD, KUN59140.1, sdhA-2, KUN59142.1, sucC-2
Mixed, incl. GAF-ANTAR transcription anti-termination regulator, putative, and MEDS domain: KUN74556.1, KUN74643.1, KUN74915.1, KUN74644.1, KUN73552.1, KUN73553.1, KUN73554.1, KUN72626.1, KUN72642.1, KUN72627.1, KUN68848.1, KUN65149.1
GAF-ANTAR transcription anti-termination regulator, putative, and Acyl-CoA N-acyltransferase: KUN74556.1, KUN74643.1, KUN74915.1, KUN74644.1, KUN68848.1, KUN65149.1
Mixed, incl. Protein of unknown function DUF3618, and Putative Actinobacterial Holin-X, holin superfamily III: KUN71124.1, KUN71125.1, KUN71126.1, KUN71127.1, KUN71320.1, KUN71128.1, KUN71129.1
Cell inner membrane, and Hemerythrin-like: KUN73977.1, KUN73632.1, KUN73633.1, KUN72392.1, KUN68950.1
Mixed, incl. Sodium:dicarboxylate symporter, conserved site, and CocE/Serine esterase: KUN74245.1, KUN74246.1, KUN74247.1, KUN74861.1, KUN74248.1, KUN74249.1
Mixed, incl. BON domain, and Exonuclease, RNase T/DNA polymerase III: KUN74579.1, KUN74580.1, KUN74581.1, KUN74582.1, KUN74583.1, KUN74584.1
Mixed, incl. ABC-2 type transporter, and Daunorubicin resistance ABC transporter ATP-binding subunit DrrA: KUN74514.1, KUN74515.1, KUN74516.1, KUN74517.1, KUN73939.1, KUN73940.1, KUN70768.1, KUN70769.1, KUN69789.1, KUN69790.1, KUN69791.1, KUN69794.1, KUN69795.1, KUN69796.1, KUN70008.1, KUN68834.1, KUN68839.1, KUN67005.1, KUN67006.1, KUN67007.1, KUN66415.1, KUN66416.1, KUN66417.1, KUN65000.1, KUN65001.1, KUN65002.1, KUN62138.1, KUN62139.1, KUN62140.1, KUN62353.1, KUN62365.1, KUN62265.1, KUN62327.1, KUN62328.1, KUN62329.1, KUN62330.1, KUN62331.1, KUN62332.1, KUN62333.1, KUN60791.1, KUN60792.1, KUN60793.1, KUN60794.1, KUN60795.1, KUN60830.1, KUN60831.1, KUN60832.1
Mixed, incl. ABC-2 type transporter, and Daunorubicin resistance ABC transporter ATP-binding subunit DrrA: KUN74514.1, KUN74515.1, KUN74516.1, KUN74517.1, KUN73939.1, KUN73940.1, KUN70768.1, KUN70769.1, KUN69789.1, KUN69790.1, KUN69791.1, KUN69794.1, KUN69795.1, KUN69796.1, KUN70008.1, KUN68834.1, KUN68839.1, KUN67005.1, KUN67006.1, KUN67007.1, KUN66415.1, KUN66416.1, KUN66417.1, KUN65000.1, KUN65001.1, KUN65002.1, KUN62138.1, KUN62139.1, KUN62140.1, KUN62353.1, KUN62365.1, KUN62265.1, KUN60791.1, KUN60792.1, KUN60793.1, KUN60794.1, KUN60795.1, KUN60830.1, KUN60831.1, KUN60832.1
Mixed, incl. Daunorubicin resistance ABC transporter ATP-binding subunit DrrA, and Glycoside transport: KUN74514.1, KUN74515.1, KUN74516.1, KUN74517.1, KUN73939.1, KUN73940.1, KUN70768.1, KUN70769.1, KUN69789.1, KUN69790.1, KUN69791.1, KUN69794.1, KUN69795.1, KUN69796.1, KUN70008.1, KUN68834.1, KUN68839.1, KUN67005.1, KUN67006.1, KUN67007.1, KUN66415.1, KUN66416.1, KUN66417.1, KUN65000.1, KUN65001.1, KUN65002.1, KUN62365.1, KUN62265.1, KUN60791.1, KUN60792.1, KUN60793.1, KUN60794.1, KUN60795.1
Daunorubicin resistance ABC transporter ATP-binding subunit DrrA, and Glycoside transport: KUN74514.1, KUN74515.1, KUN74516.1, KUN74517.1, KUN73939.1, KUN73940.1, KUN70768.1, KUN70769.1, KUN69789.1, KUN69790.1, KUN69791.1, KUN69794.1, KUN69795.1, KUN69796.1, KUN70008.1, KUN68834.1, KUN68839.1, KUN67005.1, KUN67006.1, KUN67007.1, KUN66415.1, KUN66416.1, KUN66417.1, KUN65000.1, KUN65001.1, KUN65002.1, KUN62365.1, KUN62265.1
Daunorubicin resistance ABC transporter ATP-binding subunit DrrA, and Glycoside transport: KUN73939.1, KUN73940.1, KUN70768.1, KUN70769.1, KUN69789.1, KUN69790.1, KUN69791.1, KUN68834.1, KUN68839.1, KUN67005.1, KUN67006.1, KUN67007.1, KUN65000.1, KUN65001.1, KUN65002.1, KUN62365.1, KUN62265.1
Daunorubicin resistance ABC transporter ATP-binding subunit DrrA, and Glycoside transport: KUN73939.1, KUN73940.1, KUN70768.1, KUN70769.1, KUN68834.1, KUN68839.1, KUN65000.1, KUN65001.1, KUN65002.1, KUN62365.1, KUN62265.1
Glycoside transport, and Daunorubicin resistance ABC transporter ATP-binding subunit DrrA: KUN73939.1, KUN73940.1, KUN70768.1, KUN70769.1, KUN62365.1, KUN62265.1
Mixed, incl. Putative adhesin, and Glycoside transport: KUN74514.1, KUN74515.1, KUN74516.1, KUN74517.1, KUN69794.1, KUN69795.1, KUN69796.1, KUN70008.1
Mixed, incl. Winged helix DNA-binding domain, and Glycoside transport: KUN60791.1, KUN60792.1, KUN60793.1, KUN60794.1, KUN60795.1
Mixed, incl. PQQ-like domain, and Bacterial SH3 domain: KUN62327.1, KUN62328.1, KUN62329.1, KUN62330.1, KUN62331.1, KUN62332.1, KUN62333.1
Mixed, incl. Succinate dehydrogenase/fumarate reductase iron-sulphur protein, and Elongation factor G C-terminus: KUN73827.1, KUN73828.1, KUN73829.1, KUN73830.1, sdhA, KUN73832.1
